Protein ubiquitination in Bos taurus

Class: Protein modification. Proteins placed by automatic annotation (unreviewed entries).

Member: non-specific serine/threonine protein kinase (EC 2.7.11.1). Genes: DCAF1 (A0A3Q1LW88)
  L-seryl-[protein] + ATP = O-phospho-L-seryl-[protein] + ADP + H(+) [RHEA:17989]
  L-threonyl-[protein] + ATP = O-phospho-L-threonyl-[protein] + ADP + H(+) [RHEA:46608]
Member: small monomeric GTPase (EC 3.6.5.2). Genes: RAB40C (A2VDR1), RAB40B (A6QQY0)
  GTP + H2O = GDP + phosphate + H(+) [RHEA:19669]
Other members. Genes: PELI1 (A0JN70), ITCH (A2VE03), FBXO5 (A2VEA6), WWP2 (A3KMV3), RNF5 (A4FUF7), UBA6 (A4FV03), RNF185 (A4IFC2), UBE3A (A4IFN7), RNF166 (A6H736), A6QLC3, ASB16 (A6QLD4), RNF2 (A6QLQ0), UHRF2 (A6QNQ3), UBE4B (A6QNS2), WSB2 (A6QPX0), CBLC (A6QPZ5), A6QQC5, MYLIP (A6QQD1), SYVN1 (A6QQN0), KEAP1 (A7MBG4), DTX3 (A7Z074), RING1 (A8E4N5), PARK2 (D2Y182), HERC2 (E1B782), KLHL17 (E1B7Y3), ANAPC4 (E1B945), ASB7 (E1B9S2), ASB10 (E1BB00), MIB2 (E1BBN5), CHFR (E1BBP0), WSB1 (E1BBZ9), RNF40 (E1BCI2), SPSB4 (E1BCM1), UBR2 (E1BCW1), ASB1 (E1BEH6), CUL4B (E1BFD5), TULP4 (E1BH25), MYCBP2 (E1BH40), DTX3L (E1BH71), PELI3 (E1BHP6), CUL3 (E1BIN5), SOCS7 (E1BIS1), UBR1 (E1BIW0), MIB1 (E1BJ09), ASB13 (E1BJ12), TTC3 (E1BJI0), CBL (E1BJS3), ANAPC5 (E1BK11), ASB9 (E1BKE5), HECTD1 (E1BLD1), MARCHF9 (E1BN37), RNF43 (E1BNT4), HUWE1 (E1BNY9), SIAH2 (F1MBM6), CBLL1 (F1MEB7), KLHL21 (F1MEK2), MKRN1 (F1MF12), DTX4 (F1MFB5), FBXO43 (F1MH26), PRKN (F1MIV9), NEDD4L (F1MJ09), NEDD4 (F1MJ10), SMURF1 (F1MLS5), ASB3 (F1MN41), DTX1 (F1MPI7), UBR3 (F1MQK6), SOCS1 (F1MSN0), RNF168 (F1MSN8), NEURL2 (F1MTH7), LTN1 (F1MTS8), MARCHF11 (F1MU27), DCAF13 (F1MVI8), DCAF11 (F1MVT2), SOCS5 (F1MWV6), ASB6 (F1MWW0), CUL1 (F1MYD0), HECW1 (F1N0L0), LOC101906182 (F1N0S2), KLHL22 (F1N1V7), FBXO31 (F1N243), ASB2 (F1N2S1), SH3RF3 (F1N2S5), ASB18 (F1N349), CUL4A (F1N3S4), SMURF2 (F1N3W8), CBLB (F1N510), KLHL25 (F1N592), SIAH1 (F1N5G3), HECW2 (F1N645), CUL5 (F1N7B5), UBA7 (F6Q4D3), DTX2 (F6QX52), RAD18 (F6RDI0), RBCK1 (F6RR50), ANAPC2 (G3N1P6), WWP1 (G3X773), FBXO45 (G5E639), ASB14 (G8JKY1), ASB12 (H7BWV6), CUL2 (Q08DE9), RNF182 (Q08DS1), DZIP3 (Q17R11), TRAF6 (Q1KLV9), WDR23 (Q2KI64), RNF160 (Q2KI81), RNF41 (Q2KI91), Q45KY3, Q95M07, UBE1X (Q9N1X9), UBE1Y (S5GI61), UBA1 (A0A3Q1LKR8), RNF126 (A0A3Q1LLD8), KLHL3 (A0A3Q1LMF8), RNF8 (A0A3Q1LPX0), PELI2 (A0A3Q1LQ14), MARCHF4 (A0A3Q1LQV7), SPSB2 (A0A3Q1LTF5), MKRN3 (A0A3Q1LXB4), ZNRF3 (A0A3Q1LXB8), FBXO25 (A0A3Q1M3V6), TRIP12 (A0A3Q1M409), SPSB1 (A0A3Q1MD47), UBE4A (A0A3Q1MDY5), LOC112448833 (A0A3Q1MEL2), KLHL20 (A0A3Q1MFR7), SOCS2 (A0A3Q1MFU6), KCTD21 (A0A3Q1MH86), SIAH3 (A0A3Q1MK03), PRPF19 (A0A3Q1MKU5), RNF170 (A0A3Q1MRW5), LOC100336539 (A0A3Q1MUP8), ASB5 (A0A3Q1N4E3), DDB1 (A0A452DJ09), ASB11 (A0A452DJ71), A0ACM8QMB5
